# Pantothenate and CoA biosynthesis - Psychroserpens ponticola
KEGG pathway ppon00770
Organism: Psychroserpens ponticola (Prokaryotes > Bacteria > Bacteroidota > Psychroserpens)
The steps and any description are KEGG's general ones. This genome's genes are matched to them by orthology.
Class: Metabolism > Metabolism of cofactors and vitamins

## Coenzyme A biosynthesis, pantothenate => CoA (module M00120, complete in this genome)
Step 1: Pantothenate => D-4'-Phosphopantothenate. ATP + Pantothenate <=> ADP + D-4'-Phosphopantothenate (R03018, EC 2.7.1.33). Catalysed by type III pantothenate kinase: MUN68_014095.
Step 2: D-4'-Phosphopantothenate => (R)-4'-Phosphopantothenoyl-L-cysteine. CTP + D-4'-Phosphopantothenate + L-Cysteine <=> CMP + Diphosphate + (R)-4'-Phosphopantothenoyl-L-cysteine (R04231, EC 6.3.2.5). Catalysed by phosphopantothenoylcysteine decarboxylase / phosphopantothenate---cysteine ligase: coaBC (MUN68_010585).
Step 3: (R)-4'-Phosphopantothenoyl-L-cysteine => Pantetheine 4'-phosphate. (R)-4'-Phosphopantothenoyl-L-cysteine <=> Pantetheine 4'-phosphate + CO2 (R03269, EC 4.1.1.36). Catalysed by phosphopantothenoylcysteine decarboxylase / phosphopantothenate---cysteine ligase: coaBC.
Step 4: Pantetheine 4'-phosphate <=> Dephospho-CoA. ATP + Pantetheine 4'-phosphate <=> Diphosphate + Dephospho-CoA (R03035, EC 2.7.7.3). Catalysed by pantetheine-phosphate adenylyltransferase: coaD (MUN68_012925).
Step 5: Dephospho-CoA => CoA. ATP + Dephospho-CoA <=> ADP + CoA (R00130, EC 2.7.1.24). Catalysed by dephospho-CoA kinase: coaE (MUN68_010540).

## Pyrimidine degradation, uracil => beta-alanine, thymine => 3-aminoisobutanoate (module M00046, complete in this genome)
Step 1: Uracil <=> 5,6-Dihydrouracil. 5,6-Dihydrouracil + NAD+ <=> Uracil + NADH + H+ (R00977, EC 1.3.1.1). Catalysed by dihydropyrimidine dehydrogenase (NAD+) subunit PreT: MUN68_010135; dihydropyrimidine dehydrogenase (NAD+) subunit PreA: preA (MUN68_010130).
Step 2: 5,6-Dihydrouracil => 3-Ureidopropionate. 5,6-Dihydrouracil + H2O <=> 3-Ureidopropionate (R02269, EC 3.5.2.2). Catalysed by dihydropyrimidinase: hydA (MUN68_010150).
Step 3: 3-Ureidopropionate => beta-Alanine. 3-Ureidopropionate + H2O <=> beta-Alanine + CO2 + Ammonia (R00905, EC 3.5.1.6). Catalysed by beta-ureidopropionase: MUN68_010145.
Step 4: New starting compound: Thymine => (R)-5,6-Dihydrothymine. (R)-5,6-Dihydrothymine + NAD+ <=> Thymine + NADH + H+ (R11026, EC 1.3.1.1). Catalysed by dihydropyrimidine dehydrogenase (NAD+) subunit PreT: MUN68_010135; dihydropyrimidine dehydrogenase (NAD+) subunit PreA: preA.
Step 5: (R)-5,6-Dihydrothymine => (R)-3-Ureidoisobutyrate. (R)-5,6-Dihydrothymine + H2O <=> (R)-3-Ureidoisobutyrate (R03055, EC 3.5.2.2). Catalysed by dihydropyrimidinase: hydA.
Step 6: (R)-3-Ureidoisobutyrate => (R)-3-Amino-2-methylpropanoate. (R)-3-Ureidoisobutyrate + H2O <=> (R)-3-Amino-2-methylpropanoate + CO2 + Ammonia (R04666, EC 3.5.1.6). Catalysed by beta-ureidopropionase: MUN68_010145.

## Pantothenate biosynthesis, valine/L-aspartate => pantothenate (module M00119, partly present)
Step 1: L-Valine <=> 3-Methyl-2-oxobutanoic acid. L-Valine + 2-Oxoglutarate <=> 3-Methyl-2-oxobutanoic acid + L-Glutamate (R01214, EC 2.6.1.42). Catalysed by branched-chain amino acid aminotransferase: MUN68_004200, MUN68_010815.
Step 2: 3-Methyl-2-oxobutanoic acid => 2-Dehydropantoate. 5,10-Methylenetetrahydrofolate + 3-Methyl-2-oxobutanoic acid + H2O <=> Tetrahydrofolate + 2-Dehydropantoate (R01226, EC 2.1.2.11). Catalysed by 3-methyl-2-oxobutanoate hydroxymethyltransferase: panB (MUN68_010060).
Step 3: 2-Dehydropantoate <=> (R)-Pantoate. Reaction R02472. No gene is listed for this step.
Step 4: New starting compound: L-Aspartate => beta-Alanine. L-Aspartate <=> beta-Alanine + CO2 (R00489, EC 4.1.1.11). Catalysed by aspartate 1-decarboxylase: MUN68_015575.
Step 5: (R)-Pantoate + beta-Alanine => Pantothenate. ATP + (R)-Pantoate + beta-Alanine <=> AMP + Diphosphate + Pantothenate (R02473, EC 6.3.2.1). Catalysed by pantoate--beta-alanine ligase: panC (MUN68_015580).

## Further reactions
- 3-Aminopropanal => beta-Alanine. 3-Aminopropanal + NAD+ + H2O <=> beta-Alanine + NADH + H+ (R00904, EC 1.2.1.3). Catalysed by aldehyde dehydrogenase (NAD+): MUN68_000640, MUN68_010430.
- CoA + Apo-[acyl-carrier protein] => Acyl-carrier protein + Adenosine 3',5'-bisphosphate. CoA + Apo-[acyl-carrier protein] <=> Adenosine 3',5'-bisphosphate + Acyl-carrier protein (R01625, EC 2.7.8.-). Catalysed by 4'-phosphopantetheinyl transferase: MUN68_015350.
- Acyl-carrier protein => Pantetheine 4'-phosphate + Apo-[acyl-carrier protein]. Acyl-carrier protein + H2O <=> Pantetheine 4'-phosphate + Apo-[acyl-carrier protein] (R01623, EC 3.1.4.14). Catalysed by acyl carrier protein phosphodiesterase: MUN68_008135.
- Pyruvate => (S)-2-Acetolactate. (S)-2-Acetolactate + CO2 <=> 2 Pyruvate (R00226, EC 2.2.1.6). Catalysed by acetolactate synthase I/II/III large subunit: ilvB (MUN68_001290); acetolactate synthase I/III small subunit: ilvN (MUN68_001295).
- (S)-2-Acetolactate => (R)-2,3-Dihydroxy-3-methylbutanoate. (R)-2,3-Dihydroxy-3-methylbutanoate + NADP+ <=> (S)-2-Acetolactate + NADPH + H+ (R04439, EC 1.1.1.86). Catalysed by ketol-acid reductoisomerase: ilvC (MUN68_001300).
- (R)-2,3-Dihydroxy-3-methylbutanoate => 3-Methyl-2-oxobutanoic acid. (R)-2,3-Dihydroxy-3-methylbutanoate <=> 3-Methyl-2-oxobutanoic acid + H2O (R04441, EC 4.2.1.9). Catalysed by dihydroxy-acid dehydratase: ilvD (MUN68_001285).
- Pantetheine => Pantetheine 4'-phosphate. ATP + Pantetheine <=> ADP + Pantetheine 4'-phosphate (R02971, EC 2.7.1.33). Catalysed by type III pantothenate kinase: MUN68_014095.
- N-((R)-Pantothenoyl)-L-cysteine => (R)-4'-Phosphopantothenoyl-L-cysteine. ATP + N-((R)-Pantothenoyl)-L-cysteine <=> ADP + (R)-4'-Phosphopantothenoyl-L-cysteine (R04391, EC 2.7.1.33). Catalysed by type III pantothenate kinase: MUN68_014095.

## Modules complete in this genome
- Valine/isoleucine biosynthesis, pyruvate => valine / 2-oxobutanoate => isoleucine (M00019)
- Pyrimidine degradation, uracil => beta-alanine, thymine => 3-aminoisobutanoate (M00046)
- Coenzyme A biosynthesis, pantothenate => CoA (M00120)
